Organism: Lactiplantibacillus xiangfangensis. Proteins placed by automatic annotation (unreviewed entries).

Other members. Genes: IV64_GL000564 (A0A0R2M8Y9)

Pathway: 1-deoxy-D-xylulose 5-phosphate biosynthesis (metabolic intermediate biosynthesis) in Lactiplantibacillus xiangfangensis.
